DNA replication in Phytopseudomonas flavescens

Class: Genetic information processing. Proteins placed by automatic annotation (unreviewed entries).

Member: ribonucleoside-diphosphate reductase (EC 1.17.4.1). Genes: FHR27_000686 (A0A7Y9XKP4), FHR27_000687 (A0A7Y9XLC2)
  a 2'-deoxyribonucleoside 5'-diphosphate + [thioredoxin]-disulfide + H2O = a ribonucleoside 5'-diphosphate + [thioredoxin]-dithiol [RHEA:23252]
